Protein pupylation in Amycolatopsis albispora

Class: Protein modification. Proteins placed by automatic annotation (unreviewed entries).

Other members. Genes: pafA (A4R43_10760, A0A344L4J2)
